L-methionine biosynthesis via de novo pathway in Sphingomonas sanxanigenens DSM 19645 = NX02

Class: Amino-acid biosynthesis. Proteins placed by automatic annotation (unreviewed entries).

Sub-pathway: L-homocysteine from O-succinyl-L-homoserine
Step 1 of 1. Genes: metZ (NX02_08900, W0AB32)
  O-succinyl-L-homoserine + hydrogen sulfide = L-homocysteine + succinate [RHEA:27826]

Sub-pathway: L-homoserine from L-aspartate
Step 1 of 3: aspartate kinase (EC 2.7.2.4). Genes: NX02_21165 (W0AH50)
  L-aspartate + ATP = 4-phospho-L-aspartate + ADP [RHEA:23776]
Step 2 of 3: aspartate-semialdehyde dehydrogenase (EC 1.2.1.11). Genes: asd (NX02_12995, W0ACM3)
  L-aspartate 4-semialdehyde + phosphate + NADP(+) = 4-phospho-L-aspartate + NADPH + H(+) [RHEA:24284]

Sub-pathway: L-methionine from L-homocysteine (MetE route)
Step 1 of 1: 5-methyltetrahydropteroyltriglutamate--homocysteine S-methyltransferase (EC 2.1.1.14). Genes: metE (NX02_14830, W0AG65)
  5-methyltetrahydropteroyltri-L-glutamate + L-homocysteine = tetrahydropteroyltri-L-glutamate + L-methionine [RHEA:21196]

Sub-pathway: L-methionine from L-homocysteine (MetH route)
Step 1 of 1: methionine synthase (EC 2.1.1.13). Genes: NX02_28285 (W0AH57)
  (6S)-5-methyl-5,6,7,8-tetrahydrofolate + L-homocysteine = (6S)-5,6,7,8-tetrahydrofolate + L-methionine [RHEA:11172]

Sub-pathway: O-acetyl-L-homoserine from L-homoserine
Step 1 of 1: homoserine O-acetyltransferase (EC 2.3.1.31). Genes: metXA (NX02_07505, W0A7Z2)
  L-homoserine + acetyl-CoA = O-acetyl-L-homoserine + CoA [RHEA:13701]

Not placed at a step:
Other members. Genes: NX02_28290 (W0ANF6)
